Organism: Arthrobacter pityocampae. Proteins placed by automatic annotation (unreviewed entries).

Member: D-alanine--D-alanine ligase (EC 6.3.2.4). Genes: ddl (C4K88_01480, A0A2S5J2K2)
  2 D-alanine + ATP = D-alanyl-D-alanine + ADP + phosphate + H(+) [RHEA:11224]
Member: UDP-N-acetylmuramate dehydrogenase (EC 1.3.1.98). Genes: murB (C4K88_09525, A0A2S5IXS0)
  UDP-N-acetyl-alpha-D-muramate + NADP(+) = UDP-N-acetyl-3-O-(1-carboxyvinyl)-alpha-D-glucosamine + NADPH + H(+) [RHEA:12248]
Member: glutamate racemase (EC 5.1.1.3). Genes: murI (C4K88_01910, A0A2S5J1P1)
  L-glutamate = D-glutamate [RHEA:12813]
Member: UDP-N-acetylmuramoyl-L-alanine--D-glutamate ligase (EC 6.3.2.9). Genes: murD (C4K88_06190, A0A2S5J0D3)
  UDP-N-acetyl-alpha-D-muramoyl-L-alanine + D-glutamate + ATP = UDP-N-acetyl-alpha-D-muramoyl-L-alanyl-D-glutamate + ADP + phosphate + H(+) [RHEA:16429]
Member: UDP-N-acetylglucosamine 1-carboxyvinyltransferase (EC 2.5.1.7). Genes: murA (C4K88_01495, A0A2S5J190)
  phosphoenolpyruvate + UDP-N-acetyl-alpha-D-glucosamine = UDP-N-acetyl-3-O-(1-carboxyvinyl)-alpha-D-glucosamine + phosphate [RHEA:18681]
Member: UDP-N-acetylmuramate--L-alanine ligase (EC 6.3.2.8). Genes: murC (C4K88_06175, A0A2S5J094)
  UDP-N-acetyl-alpha-D-muramate + L-alanine + ATP = UDP-N-acetyl-alpha-D-muramoyl-L-alanine + ADP + phosphate + H(+) [RHEA:23372]
Member: UDP-N-acetylmuramoyl-tripeptide--D-alanyl-D-alanine ligase (EC 6.3.2.10). Genes: murF (C4K88_06200, A0A2S5J0D0)
  D-alanyl-D-alanine + UDP-N-acetyl-alpha-D-muramoyl-L-alanyl-gamma-D-glutamyl-meso-2,6-diaminopimelate + ATP = UDP-N-acetyl-alpha-D-muramoyl-L-alanyl-gamma-D-glutamyl-meso-2,6-diaminopimeloyl-D-alanyl-D-alanine + ADP + phosphate + H(+) [RHEA:28374]
Member: phospho-N-acetylmuramoyl-pentapeptide-transferase (EC 2.7.8.13). Genes: mraY (C4K88_06195, A0A2S5J070)
  UDP-N-acetyl-alpha-D-muramoyl-L-alanyl-gamma-D-glutamyl-meso-2,6-diaminopimeloyl-D-alanyl-D-alanine + di-trans,octa-cis-undecaprenyl phosphate = di-trans,octa-cis-undecaprenyl diphospho-N-acetyl-alpha-D-muramoyl-L-alanyl-D-glutamyl-meso-2,6-diaminopimeloyl-D-alanyl-D-alanine + UMP [RHEA:28386]
Member: undecaprenyldiphospho-muramoylpentapeptide beta-N-acetylglucosaminyltransferase (EC 2.4.1.227). Genes: murG (C4K88_06180, A0A2S5J0A3)
  di-trans,octa-cis-undecaprenyl diphospho-N-acetyl-alpha-D-muramoyl-L-alanyl-D-glutamyl-meso-2,6-diaminopimeloyl-D-alanyl-D-alanine + UDP-N-acetyl-alpha-D-glucosamine = di-trans,octa-cis-undecaprenyl diphospho-[N-acetyl-alpha-D-glucosaminyl-(1->4)]-N-acetyl-alpha-D-muramoyl-L-alanyl-D-glutamyl-meso-2,6-diaminopimeloyl-D-alanyl-D-alanine + UDP + H(+) [RHEA:31227]
Member: lipid II isoglutaminyl synthase (glutamine-hydrolyzing) (EC 6.3.5.13); glutaminase (EC 3.5.1.2). Genes: gatD (C4K88_05365, A0A2S5J028)
  beta-D-GlcNAc-(1->4)-Mur2Ac(oyl-L-Ala-gamma-D-Glu-L-Lys-D-Ala-D-Ala)-di-trans,octa-cis-undecaprenyl diphosphate + L-glutamine + ATP + H2O = beta-D-GlcNAc-(1->4)-Mur2Ac(oyl-L-Ala-D-isoglutaminyl-L-Lys-D-Ala-D-Ala)-di-trans,octa-cis-undecaprenyl diphosphate + L-glutamate + ADP + phosphate + H(+) [RHEA:57928]
  L-glutamine + H2O = L-glutamate + NH4(+) [RHEA:15889]
Member: lipid II isoglutaminyl synthase (glutamine-hydrolyzing) (EC 6.3.5.13). Genes: murT (C4K88_05360, A0A2S5IZV8)
  beta-D-GlcNAc-(1->4)-Mur2Ac(oyl-L-Ala-gamma-D-Glu-L-Lys-D-Ala-D-Ala)-di-trans,octa-cis-undecaprenyl diphosphate + L-glutamine + ATP + H2O = beta-D-GlcNAc-(1->4)-Mur2Ac(oyl-L-Ala-D-isoglutaminyl-L-Lys-D-Ala-D-Ala)-di-trans,octa-cis-undecaprenyl diphosphate + L-glutamate + ADP + phosphate + H(+) [RHEA:57928]
  beta-D-GlcNAc-(1->4)-Mur2Ac(oyl-L-Ala-gamma-D-O-P-Glu-L-Lys-D-Ala-D-Ala)-di-trans,octa-cis-undecaprenyl diphosphate + NH4(+) = beta-D-GlcNAc-(1->4)-Mur2Ac(oyl-L-Ala-D-isoglutaminyl-L-Lys-D-Ala-D-Ala)-di-trans,octa-cis-undecaprenyl diphosphate + phosphate + H(+) [RHEA:57932]
  beta-D-GlcNAc-(1->4)-Mur2Ac(oyl-L-Ala-gamma-D-Glu-L-Lys-D-Ala-D-Ala)-di-trans,octa-cis-undecaprenyl diphosphate + ATP = beta-D-GlcNAc-(1->4)-Mur2Ac(oyl-L-Ala-gamma-D-O-P-Glu-L-Lys-D-Ala-D-Ala)-di-trans,octa-cis-undecaprenyl diphosphate + ADP [RHEA:59488]
Other members. Genes: C4K88_08005 (A0A2S5IYK8), murE (C4K88_06205, A0A2S5J0B1)

Pathway: peptidoglycan biosynthesis (cell wall biogenesis) in Arthrobacter pityocampae.
